# Protein modification > protein folding > peptidyl-prolyl isomerase (Parvulin)

Organism: Solanum tuberosum
Source: MapMan bin assignment (PLAZA 5.0)

Genes assigned to this bin (4):
- LOC102579091 (peptidyl-prolyl cis-trans isomerase Pin1-like)
- LOC102585290 (peptidyl-prolyl cis-trans isomerase NIMA-interacting 4)
- LOC102599211 (peptidyl-prolyl cis-trans isomerase Pin1-like)
- PGSC0003DMG401004716

Identifier: 18.13.4
Parent bin: Protein modification > protein folding
